# Cell cycle organisation > mitosis and meiosis > chromosome segregation > kinetochore proteins > kinetochore assembly protein (CENP-C)

Organism: Carpinus fangiana
Source: MapMan bin assignment (PLAZA 5.0)

Genes assigned to this bin (1):
- Cfa002050

Identifier: 13.3.2.3.1
Parent bin: Cell cycle organisation > mitosis and meiosis > chromosome segregation > kinetochore proteins
